A KEGG organism pathway
Organism: Salegentibacter mishustinae (Prokaryotes > Bacteria > Bacteroidota > Salegentibacter)
Projected from a reference pathway through KEGG orthologs, so not all of it need apply to this organism.

Reaction sequence 1
1) D-Fructose 6-phosphate <=> D-Mannose 6-phosphate. D-Mannose 6-phosphate <=> D-Fructose 6-phosphate (R00772, EC 5.3.1.8). Catalysed by mannose-6-phosphate isomerase: LDL76_14095.
2) D-Mannose 6-phosphate <=> D-Mannose 1-phosphate (R01818, EC 5.4.2.8). Catalysed by phosphomannomutase: glmM (LDL76_16215).
3) D-Mannose 1-phosphate <=> GDP-mannose. GTP + D-Mannose 1-phosphate <=> Diphosphate + GDP-mannose (R00885, EC 2.7.7.13). Catalysed by mannose-1-phosphate guanylyltransferase: LDL76_02765.

Reaction sequence 2
1) alpha-D-Galactose => alpha-D-Galactose 1-phosphate. ATP + alpha-D-Galactose <=> ADP + alpha-D-Galactose 1-phosphate (R01092, EC 2.7.1.6). Catalysed by galactokinase: galK (LDL76_02825).
2) alpha-D-Galactose 1-phosphate <=> UDP-alpha-D-galactose. UDP-glucose + alpha-D-Galactose 1-phosphate <=> D-Glucose 1-phosphate + UDP-alpha-D-galactose (R00955, EC 2.7.7.12). Catalysed by UDPglucose--hexose-1-phosphate uridylyltransferase: LDL76_02830.

Reaction sequence 3 (genes listed for only part of it)
1) D-Fructose 6-phosphate => D-Glucosamine 6-phosphate. L-Glutamine + D-Fructose 6-phosphate <=> L-Glutamate + D-Glucosamine 6-phosphate (R00768, EC 2.6.1.16). Catalysed by glutamine---fructose-6-phosphate transaminase (isomerizing): glmS (LDL76_04010).
2) D-Glucosamine 6-phosphate <=> alpha-D-Glucosamine 1-phosphate. Reaction R02060. No gene is listed for this step.
3) alpha-D-Glucosamine 1-phosphate => N-Acetyl-alpha-D-glucosamine 1-phosphate. Reaction R05332. No gene is listed for this step.
4) N-Acetyl-alpha-D-glucosamine 1-phosphate => UDP-N-acetyl-alpha-D-glucosamine. Reaction R00416. No gene is listed for this step.
5) UDP-N-acetyl-alpha-D-glucosamine => UDP-N-acetyl-3-(1-carboxyvinyl)-D-glucosamine. Phosphoenolpyruvate + UDP-N-acetyl-alpha-D-glucosamine <=> UDP-N-acetyl-3-(1-carboxyvinyl)-D-glucosamine + Orthophosphate (R00660, EC 2.5.1.7). Catalysed by UDP-N-acetylglucosamine 1-carboxyvinyltransferase: murA (LDL76_13670).
6) UDP-N-acetyl-3-(1-carboxyvinyl)-D-glucosamine => UDP-N-acetylmuramate. UDP-N-acetylmuramate + NAD+ <=> UDP-N-acetyl-3-(1-carboxyvinyl)-D-glucosamine + NADH + H+ (R03191, EC 1.3.1.98). Catalysed by UDP-N-acetylmuramate dehydrogenase: murB (LDL76_10480). Alternatively: UDP-N-acetylmuramate + NADP+ <=> UDP-N-acetyl-3-(1-carboxyvinyl)-D-glucosamine + NADPH + H+ (R03192, EC 1.3.1.98). Catalysed by UDP-N-acetylmuramate dehydrogenase: murB.

Reaction sequence 4 (genes listed for only part of it)
1) alpha-D-Glucose => alpha-D-Glucose 6-phosphate. ATP + alpha-D-Glucose <=> ADP + alpha-D-Glucose 6-phosphate (R01786, EC 2.7.1.2). Catalysed by glucokinase: glk (LDL76_07055); glucokinase: LDL76_09555.
2) alpha-D-Glucose 6-phosphate <=> D-Glucose 1-phosphate. D-Glucose 1-phosphate <=> alpha-D-Glucose 6-phosphate (R00959, EC 5.4.2.2). Catalysed by phosphoglucomutase: LDL76_11785.
3) D-Glucose 1-phosphate <=> UDP-glucose. Reaction R00289. No gene is listed for this step.

Reaction sequence 5 (genes listed for only part of it)
1) UDP-glucose => UDP-glucuronate. UDP-glucose + H2O + 2 NAD+ <=> UDP-glucuronate + 2 NADH + 2 H+ (R00286, EC 1.1.1.22). Catalysed by UDPglucose 6-dehydrogenase: LDL76_16115.
2) UDP-glucuronate => UDP-D-xylose. UDP-glucuronate <=> UDP-D-xylose + CO2 (R01384, EC 4.1.1.35). Catalysed by UDP-glucuronate decarboxylase: LDL76_16110.
3) UDP-D-xylose <=> UDP-L-arabinose. Reaction R01473. No gene is listed for this step.

Further reactions
* 1,6-Anhydro-N-acetyl-beta-muramate => N-Acetylmuramic acid 6-phosphate. ATP + 1,6-Anhydro-N-acetyl-beta-muramate + H2O <=> ADP + N-Acetylmuramic acid 6-phosphate (R12755, EC 2.7.1.170). Catalysed by anhydro-N-acetylmuramic acid kinase: LDL76_02080.
* UDP-glucose <=> UDP-alpha-D-galactose (R00291, EC 5.1.3.2). Catalysed by UDP-glucose 4-epimerase: galE (LDL76_14780).
* D-Glucosamine 6-phosphate => D-Fructose 6-phosphate. D-Glucosamine 6-phosphate + H2O <=> D-Fructose 6-phosphate + Ammonia (R00765, EC 3.5.99.6). Catalysed by glucosamine-6-phosphate deaminase: nagB (LDL76_05305), nagB (LDL76_09565).
* UDP-N-acetyl-alpha-D-glucosamine <=> UDP-N-acetyl-D-galactosamine (R00418, EC 5.1.3.7). Catalysed by UDP-N-acetylglucosamine/UDP-N-acetyl-alpha-D-glucosaminouronate 4-epimerase: LDL76_16125.
* Chitin => N-Acetyl-D-glucosamine. Chitin + H2O <=> N-Acetyl-D-glucosamine + Chitin (R01206, EC 3.2.1.14). Catalysed by chitinase: LDL76_16370.
* Chitin => Chitobiose. Chitin + H2O <=> Chitobiose + Chitin (R02334, EC 3.2.1.14). Catalysed by chitinase: LDL76_16370.
* Chitobiose => N-Acetyl-D-glucosamine. Chitobiose + H2O <=> 2 N-Acetyl-D-glucosamine (R00022, EC 3.2.1.52). Catalysed by beta-N-acetylhexosaminidase: LDL76_05320; hexosaminidase: LDL76_05240.
* N-Acetylmuramic acid 6-phosphate <=> N-Acetyl-D-glucosamine 6-phosphate. (R)-Lactate + N-Acetyl-D-glucosamine 6-phosphate <=> N-Acetylmuramic acid 6-phosphate + H2O (R08555, EC 4.2.1.126). Catalysed by N-acetylmuramic acid 6-phosphate etherase: murQ (LDL76_05245).
* alpha-D-Glucose 6-phosphate <=> beta-D-Fructose 6-phosphate (R02740, EC 5.3.1.9). Catalysed by glucose-6-phosphate isomerase: pgi (LDL76_06205).
* alpha-D-Glucose 6-phosphate <=> D-Fructose 6-phosphate (R13199, EC 5.3.1.9). Catalysed by glucose-6-phosphate isomerase: pgi.
* D-Glucose 1-phosphate <=> ADP-glucose. ATP + D-Glucose 1-phosphate <=> Diphosphate + ADP-glucose (R00948, EC 2.7.7.27). Catalysed by glucose-1-phosphate adenylyltransferase: LDL76_06975.
* D-Glucose 1-phosphate => dTDP-glucose. dTTP + D-Glucose 1-phosphate <=> Diphosphate + dTDP-glucose (R02328, EC 2.7.7.24). Catalysed by glucose-1-phosphate thymidylyltransferase: LDL76_05580, rfbA (LDL76_16145).
* D-Fructose => D-Fructose 6-phosphate. ATP + D-Fructose <=> ADP + D-Fructose 6-phosphate (R00760, EC 2.7.1.4). Catalysed by fructokinase: LDL76_00895.

The pathway described above: Amino sugar and nucleotide sugar metabolism - Salegentibacter mishustinae
KEGG pathway smis00520
Class: Metabolism > Glycan biosynthesis and metabolism

Modules complete in this genome
* UDP-Gal biosynthesis, Gal => UDP-Gal (M00554)
* GDP-Man biosynthesis, Fru-6P => GDP-Man (M01000)
